Organism: Astatotilapia calliptera. Proteins placed by automatic annotation (unreviewed entries).

Member: molybdopterin synthase sulfurtransferase (EC 2.8.1.11); molybdopterin-synthase adenylyltransferase (EC 2.7.7.80). Genes: MOCS3 (A0A3P8QF28)
  [molybdopterin-synthase sulfur-carrier protein]-C-terminal Gly-Gly-AMP + S-sulfanyl-L-cysteinyl-[cysteine desulfurase] + AH2 = [molybdopterin-synthase sulfur-carrier protein]-C-terminal-Gly-aminoethanethioate + L-cysteinyl-[cysteine desulfurase] + A + AMP + 2 H(+) [RHEA:48612]
  [molybdopterin-synthase sulfur-carrier protein]-C-terminal Gly-Gly + ATP + H(+) = [molybdopterin-synthase sulfur-carrier protein]-C-terminal Gly-Gly-AMP + diphosphate [RHEA:43616]
Member: tRNA carboxymethyluridine synthase (EC 2.3.1.311). Genes: ELP3 (A0A3P8P7X8)
  uridine(34) in tRNA + acetyl-CoA + S-adenosyl-L-methionine + H2O = 5-(carboxymethyl)uridine(34) in tRNA + 5'-deoxyadenosine + L-methionine + CoA + 2 H(+) [RHEA:61020]
Other members. Genes: ELP5 (A0A3P8NNJ7), CTU2 (A0A3P8NQZ7), ELP4 (A0A3P8P429), ELP1 (A0A3P8PZ67), MOCS3 (A0A3P8QEF6), ELP2 (A0A3P8QKT4), CTU1 (A0A3P8QPA5), URM1 (A0A3P8QVS3)

Pathway: 5-methoxycarbonylmethyl-2-thiouridine-tRNA biosynthesis (trna modification) in Astatotilapia calliptera.
